Galactose metabolism in Centropus unirufus

Class: Carbohydrate metabolism. Proteins placed by automatic annotation (unreviewed entries).

Member: aldose 1-epimerase (EC 5.1.3.3). Genes: Galm (CENUNI_R03541, A0A7K4ZRN3)
  alpha-D-glucose = beta-D-glucose [RHEA:10264]
  alpha-D-galactose = beta-D-galactose [RHEA:28675]
Member: UDP-glucose--hexose-1-phosphate uridylyltransferase (EC 2.7.7.12). Genes: Galt (CENUNI_R08204, A0A7K4ZWB2)
  alpha-D-galactose 1-phosphate + UDP-alpha-D-glucose = alpha-D-glucose 1-phosphate + UDP-alpha-D-galactose [RHEA:13989]
Member: UDP-glucose 4-epimerase (EC 5.1.3.2); UDP-N-acetylglucosamine 4-epimerase (EC 5.1.3.7). Genes: Gale (CENUNI_R13956, A0A7K5A5S3)
  UDP-alpha-D-glucose = UDP-alpha-D-galactose [RHEA:22168]
  UDP-N-acetyl-alpha-D-glucosamine = UDP-N-acetyl-alpha-D-galactosamine [RHEA:20517]
